Nicotinate and nicotinamide metabolism - Ancylobacter sp. TS-1
KEGG pathway anc00760
Organism: Ancylobacter sp. TS-1 (Prokaryotes > Bacteria > Alphaproteobacteria > Ancylobacter)
Projected from a reference pathway through KEGG orthologs, so not all of it need apply to this organism.
Class: Metabolism > Metabolism of cofactors and vitamins

## NAD biosynthesis, aspartate => quinolinate => NAD (module M00115, partly present)
1. L-Aspartate => Iminoaspartate. L-Aspartate + Oxygen <=> Iminoaspartate + Hydrogen peroxide (R00481, EC 1.4.3.16). Catalysed by L-aspartate oxidase: GBB76_17815.
2. Iminoaspartate => Quinolinate. Quinolinate + 2 H2O + Orthophosphate <=> Iminoaspartate + Glycerone phosphate (R04292, EC 2.5.1.72). Catalysed by quinolinate synthase: nadA (GBB76_17820).
3. Quinolinate => Nicotinate D-ribonucleotide. Nicotinate D-ribonucleotide + Diphosphate + CO2 <=> Quinolinate + 5-Phospho-alpha-D-ribose 1-diphosphate (R03348, EC 2.4.2.19). Catalysed by nicotinate-nucleotide pyrophosphorylase (carboxylating): GBB76_17810.
4. Nicotinate D-ribonucleotide <=> Deamino-NAD+. Reaction R03005. No gene is listed for this step.
5. Deamino-NAD+ => NAD+. ATP + Deamino-NAD+ + Ammonia <=> AMP + Diphosphate + NAD+ (R00189, EC 6.3.1.5). Catalysed by NAD+ synthase: GBB76_01305. Alternatively: ATP + Deamino-NAD+ + L-Glutamine + H2O <=> AMP + Diphosphate + NAD+ + L-Glutamate (R00257, EC 6.3.5.1). Catalysed by NAD+ synthase (glutamine-hydrolysing): GBB76_14235.

## Further reactions
* Maleic acid <=> Fumarate (R01087, EC 5.2.1.1). Catalysed by maleate isomerase: GBB76_16940, GBB76_14125, GBB76_10225.
* Succinate semialdehyde => Succinate. Succinate semialdehyde + NAD+ + H2O <=> Succinate + NADH + H+ (R00713, EC 1.2.1.16). Catalysed by succinate-semialdehyde dehydrogenase / glutarate-semialdehyde dehydrogenase: GBB76_10995, GBB76_00915.
* Succinate semialdehyde => Succinate. Succinate semialdehyde + NADP+ + H2O <=> Succinate + NADPH + H+ (R00714, EC 1.2.1.16, 1.2.1.79). Catalysed by succinate-semialdehyde dehydrogenase / glutarate-semialdehyde dehydrogenase: GBB76_10995, GBB76_00915.
* Nicotinate D-ribonucleotide <=> Nicotinate. Nicotinate D-ribonucleotide + Diphosphate + ADP + Orthophosphate <=> Nicotinate + 5-Phospho-alpha-D-ribose 1-diphosphate + ATP + H2O + H+ (R01724, EC 6.3.4.21). Catalysed by nicotinate phosphoribosyltransferase: pncB (GBB76_06225).
* Nicotinate D-ribonucleotide => Nicotinate D-ribonucleoside. Nicotinate D-ribonucleotide + H2O <=> Nicotinate D-ribonucleoside + Orthophosphate (R03346, EC 3.1.3.5). Catalysed by 5'/3'-nucleotidase: surE (GBB76_04985).
* Deamino-NAD+ => Nicotinate D-ribonucleotide. Deamino-NAD+ + H2O <=> AMP + Nicotinate D-ribonucleotide (R03004, EC 3.6.1.22, 3.6.1.9). Catalysed by NAD+ diphosphatase: nudC (GBB76_15110); nucleoside triphosphate diphosphatase: mazG (GBB76_04495).
* Nicotinamide => Nicotinate. Nicotinamide + H2O <=> Nicotinate + Ammonia (R01268, EC 3.5.1.19). Catalysed by nicotinamidase/pyrazinamidase: pncA (GBB76_14255).
* NAD+ => Nicotinamide D-ribonucleotide. NAD+ + H2O <=> AMP + Nicotinamide D-ribonucleotide (R00103, EC 3.6.1.22, 3.6.1.9). Catalysed by NAD+ diphosphatase: nudC; nucleoside triphosphate diphosphatase: mazG.
* NAD+ => NADP+. ATP + NAD+ <=> ADP + NADP+ (R00104, EC 2.7.1.23). Catalysed by NAD+ kinase: GBB76_02635.
* NAD+ <=> NADP+. NADPH + NAD+ <=> NADP+ + NADH (R00112, EC 1.6.1.1). Catalysed by NAD(P) transhydrogenase: GBB76_17710.
* NAD+ => Nicotinamide. NAD+ + Histone N6-acetyl-L-lysine + H2O <=> Nicotinamide + Histone-L-lysine + O-Acetyl-ADP-ribose + H+ (R10633, EC 2.3.1.286). Catalysed by NAD-dependent protein deacetylase/lipoamidase: GBB76_03490.
* NAD+ => Nicotinamide. NAD+ + Protein N6-acetyl-L-lysine + H2O <=> Nicotinamide + Protein lysine + O-Acetyl-ADP-ribose + H+ (R10634, EC 2.3.1.286). Catalysed by NAD-dependent protein deacetylase/lipoamidase: GBB76_03490.
* NAD+ <=> NADP+. NADPH + NAD+ + H+ <=> NADP+ + NADH + H+ (R13176, EC 7.1.1.1). Catalysed by proton-translocating NAD(P)+ transhydrogenase subunit alpha: GBB76_08050, GBB76_08055, GBB76_09720, GBB76_09725; proton-translocating NAD(P)+ transhydrogenase subunit beta: GBB76_08045, GBB76_09715.
* Nicotinamide D-ribonucleotide => Nicotinate D-ribonucleotide. Nicotinamide D-ribonucleotide + H2O <=> Nicotinate D-ribonucleotide + Ammonia (R02322, EC 3.5.1.42). Catalysed by nicotinamide-nucleotide amidase: GBB76_04560.
* Nicotinamide D-ribonucleotide => Nicotinamide-beta-riboside. Nicotinamide D-ribonucleotide + H2O <=> Nicotinamide-beta-riboside + Orthophosphate (R02323, EC 3.1.3.5). Catalysed by 5'/3'-nucleotidase: surE.
